# Mismatch repair - Aeromicrobium erythreum
KEGG pathway aer03430
Organism: Aeromicrobium erythreum (Prokaryotes > Bacteria > Actinomycetota > Aeromicrobium)
Derived from the reference map by orthology, which does not show that the pathway is active here.
Class: Genetic Information Processing > Replication and repair

[Genes]
* AERYTH_03855: ATP-dependent DNA helicase PcrA [K03657; EC 5.6.2.4]
* AERYTH_05920: ATP-dependent DNA helicase [K03657; EC 5.6.2.4]
* AERYTH_05905: hypothetical protein [K03657; EC 5.6.2.4]
* AERYTH_12745: exodeoxyribonuclease VII large subunit [K03601; EC 3.1.11.6]
* AERYTH_12750: exodeoxyribonuclease VII small subunit [K03602; EC 3.1.11.6]
* AERYTH_12370: hypothetical protein [K03111]
* AERYTH_17100: single-stranded DNA-binding protein [K03111]
* AERYTH_10465: DNA polymerase III subunit alpha [K02337; EC 2.7.7.7]
* AERYTH_00010: DNA polymerase III subunit beta [K02338; EC 2.7.7.7]
* AERYTH_01510: DNA polymerase III subunit gamma/tau [K02343; EC 2.7.7.7]
* AERYTH_11645: hypothetical protein [K02340; EC 2.7.7.7]
* AERYTH_13915: DNA polymerase III subunit delta' [K02341; EC 2.7.7.7]
* AERYTH_14835: hypothetical protein [K02342; EC 2.7.7.7]
* AERYTH_10700: endonuclease [K02342; EC 2.7.7.7]
* AERYTH_06975: NAD-dependent DNA ligase LigA [K01972; EC 6.5.1.2]
